Tricarboxylic acid cycle in Gluconacetobacter asukensis

Class: Carbohydrate metabolism. Proteins placed by automatic annotation (unreviewed entries).

Sub-pathway: succinate from succinyl-CoA (ligase route)
Step 1 of 1: succinate--CoA ligase (ADP-forming) (EC 6.2.1.5); succinate--CoA ligase (GDP-forming) (EC 6.2.1.4). Genes: sucD (HLH35_09245, A0A7W4P1Y1)
  succinate + ATP + CoA = succinyl-CoA + ADP + phosphate [RHEA:17661]
  GTP + succinate + CoA = succinyl-CoA + GDP + phosphate [RHEA:22120]
Step 1 of 1: succinate--CoA ligase (ADP-forming) (EC 6.2.1.5); succinate--CoA ligase (GDP-forming) (EC 6.2.1.4); malate--CoA ligase (EC 6.2.1.9). Genes: sucC (HLH35_09250, A0A7W4P049)
  succinate + ATP + CoA = succinyl-CoA + ADP + phosphate [RHEA:17661]
  GTP + succinate + CoA = succinyl-CoA + GDP + phosphate [RHEA:22120]
  (S)-malate + ATP + CoA = (S)-malyl-CoA + ADP + phosphate [RHEA:26193]

Sub-pathway: fumarate from succinate (eukaryal route)
Step 1 of 1: succinate dehydrogenase (EC 1.3.5.1). Genes: HLH35_02780 (A0A7W4IXW9), HLH35_02775 (A0A7W4IXX4)
  a quinone + succinate = fumarate + a quinol [RHEA:40523]

Sub-pathway: (S)-malate from fumarate
Step 1 of 1: fumarate hydratase (EC 4.2.1.2). Genes: fumC (HLH35_01425, A0A7W4NYP1)
  (S)-malate = fumarate + H2O [RHEA:12460]

Sub-pathway: oxaloacetate from (S)-malate (quinone route)
Step 1 of 1: malate dehydrogenase (quinone) (EC 1.1.5.4). Genes: mqo (HLH35_13950, A0A7W4J268)
  (S)-malate + a quinone = a quinol + oxaloacetate [RHEA:46012]

Sub-pathway: isocitrate from oxaloacetate
Step 1 of 2: citrate synthase (unknown stereospecificity) (EC 2.3.3.16); citrate (Si)-synthase (EC 2.3.3.1). Genes: gltA (HLH35_10495, A0A7W4J0P0)
  oxaloacetate + acetyl-CoA + H2O = citrate + CoA + H(+) [RHEA:16845]
Step 1 of 2: citrate synthase (unknown stereospecificity) (EC 2.3.3.16); citrate (Si)-synthase (EC 2.3.3.1); 2-methylcitrate synthase (EC 2.3.3.5). Genes: prpC (HLH35_01690, A0A7W4IXH1)
  oxaloacetate + acetyl-CoA + H2O = citrate + CoA + H(+) [RHEA:16845]
  propanoyl-CoA + oxaloacetate + H2O = (2S,3S)-2-methylcitrate + CoA + H(+) [RHEA:23780]
Step 2 of 2: aconitate hydratase (EC 4.2.1.3); 2-methylisocitrate dehydratase (EC 4.2.1.99). Genes: acnA (HLH35_02990, A0A7W4IXX5)
  citrate = D-threo-isocitrate [RHEA:10336]
  (2S,3R)-3-hydroxybutane-1,2,3-tricarboxylate = 2-methyl-cis-aconitate + H2O [RHEA:17941]

Not placed at a step:
Other members. Genes: sdhD (HLH35_02770, A0A7W4IXU2)
